Protein homeostasis > protein quality control > smallHsp holdase chaperone activities > class-C-VII protein
Solanum lycopersicum, MapMan bin assignment (PLAZA 5.0)

Identifier: 19.1.8.7
Parent bin: Protein homeostasis > protein quality control > smallHsp holdase chaperone activities

Genes assigned to this bin (1):
- LOC101254323 (14.7 kDa heat shock protein)
